# Anthocyanin biosynthesis - Solanum lycopersicum (tomato)
KEGG pathway sly00942
Organism: Solanum lycopersicum (tomato) (Eukaryotes > Plants > Eudicots > Nightshade family)
Derived from the reference map by orthology, which does not show that the pathway is active here.
Class: Metabolism > Biosynthesis of other secondary metabolites

Anthocyanidins (aglycones) and anthocyanins (glycosides) are common plant pigments and belong to a structural subclass of flavonoids characterized by a 2-phenylbenzopyrylium unit. They are derived along the flavonoid modification pathways and further separated into three types, pelargonidin, cyanidin, and delphinidin, due to the different number of hydroxyl groups in the phenyl group.

Reactions
- Pelargonidin => Pelargonidin 3-O-glucoside. Pelargonidin + UDP-glucose <=> Pelargonidin 3-O-glucoside + UDP (R06534, EC 2.4.1.115). Catalysed by anthocyanidin 3-O-glucosyltransferase: 101260093.
- Cyanidin => Cyanidin 3-O-glucoside. Cyanidin + UDP-glucose <=> Cyanidin 3-O-glucoside + UDP (R06535, EC 2.4.1.115). Catalysed by anthocyanidin 3-O-glucosyltransferase: 101260093.
- Delphinidin => Delphinidin 3-O-glucoside. Delphinidin + UDP-glucose <=> Delphinidin 3-O-glucoside + UDP (R06536, EC 2.4.1.115). Catalysed by anthocyanidin 3-O-glucosyltransferase: 101260093.
